Organism: Setaria viridis
Source: MapMan bin assignment (PLAZA 5.0)

Genes assigned to this bin (1):
- LOC117854488 (NADH-ubiquinone oxidoreductase chain 5)

MapMan bin: Cellular respiration > oxidative phosphorylation > NADH dehydrogenase complex > module P (proton translocation) > component ND5/NQO12
Identifier: 2.4.1.3.6
Parent bin: Cellular respiration > oxidative phosphorylation > NADH dehydrogenase complex > module P (proton translocation)
